# Fatty acid biosynthesis - Desulforapulum autotrophicum
KEGG pathway dat00061
Organism: Desulforapulum autotrophicum (Prokaryotes > Bacteria > Thermodesulfobacteriota > Desulforapulum)
Genes are placed on KEGG's reference pathway by orthology. The organism may not use every step.
Class: Metabolism > Lipid metabolism

## Reactions
* Acetoacetyl-[acp] <=> (3R)-3-Hydroxybutanoyl-[acyl-carrier protein]. (3R)-3-Hydroxybutanoyl-[acyl-carrier protein] + NADP+ <=> Acetoacetyl-[acp] + NADPH + H+ (R04533, EC 1.1.1.100). Catalysed by 3-oxoacyl-[acyl-carrier protein] reductase: fabG4 (HRM2_25710), fabG5 (HRM2_25940).
* But-2-enoyl-[acyl-carrier protein] <=> Butyryl-[acp]. Butyryl-[acp] + NAD+ <=> But-2-enoyl-[acyl-carrier protein] + NADH + H+ (R04429, EC 1.3.1.9). Catalysed by enoyl-[acyl-carrier protein] reductase II: HRM2_34700.
* 3-Oxohexanoyl-[acp] <=> (3R)-3-Hydroxyhexanoyl-[acyl-carrier protein]. (3R)-3-Hydroxyhexanoyl-[acyl-carrier protein] + NADP+ <=> 3-Oxohexanoyl-[acp] + NADPH + H+ (R04953, EC 1.1.1.100). Catalysed by 3-oxoacyl-[acyl-carrier protein] reductase: fabG4, fabG5.
* trans-Hex-2-enoyl-[acp] <=> Hexanoyl-[acp]. Hexanoyl-[acp] + NAD+ <=> trans-Hex-2-enoyl-[acp] + NADH + H+ (R04955, EC 1.3.1.9). Catalysed by enoyl-[acyl-carrier protein] reductase II: HRM2_34700.
* 3-Oxooctanoyl-[acp] <=> (3R)-3-Hydroxyoctanoyl-[acyl-carrier protein]. (3R)-3-Hydroxyoctanoyl-[acyl-carrier protein] + NADP+ <=> 3-Oxooctanoyl-[acp] + NADPH + H+ (R04536, EC 1.1.1.100). Catalysed by 3-oxoacyl-[acyl-carrier protein] reductase: fabG4, fabG5.
* trans-Oct-2-enoyl-[acp] <=> Octanoyl-[acp]. Octanoyl-[acp] + NAD+ <=> trans-Oct-2-enoyl-[acp] + NADH + H+ (R04958, EC 1.3.1.9). Catalysed by enoyl-[acyl-carrier protein] reductase II: HRM2_34700.
* 3-Oxodecanoyl-[acp] <=> (3R)-3-Hydroxydecanoyl-[acyl-carrier protein]. (3R)-3-Hydroxydecanoyl-[acyl-carrier protein] + NADP+ <=> 3-Oxodecanoyl-[acp] + NADPH (R04534, EC 1.1.1.100). Catalysed by 3-oxoacyl-[acyl-carrier protein] reductase: fabG4, fabG5.
* trans-Dec-2-enoyl-[acp] <=> Decanoyl-[acp]. Decanoyl-[acp] + NAD+ <=> trans-Dec-2-enoyl-[acp] + NADH + H+ (R04961, EC 1.3.1.9). Catalysed by enoyl-[acyl-carrier protein] reductase II: HRM2_34700.
* 3-Oxododecanoyl-[acp] <=> (3R)-3-Hydroxydodecanoyl-[acyl-carrier protein]. (3R)-3-Hydroxydodecanoyl-[acyl-carrier protein] + NADP+ <=> 3-Oxododecanoyl-[acp] + NADPH + H+ (R04964, EC 1.1.1.100). Catalysed by 3-oxoacyl-[acyl-carrier protein] reductase: fabG4, fabG5.
* trans-Dodec-2-enoyl-[acp] <=> Dodecanoyl-[acyl-carrier protein]. Dodecanoyl-[acyl-carrier protein] + NAD+ <=> trans-Dodec-2-enoyl-[acp] + NADH + H+ (R04724, EC 1.3.1.9). Catalysed by enoyl-[acyl-carrier protein] reductase II: HRM2_34700.
* 3-Oxotetradecanoyl-[acp] <=> (3R)-3-Hydroxytetradecanoyl-[acyl-carrier protein]. (3R)-3-Hydroxytetradecanoyl-[acyl-carrier protein] + NADP+ <=> 3-Oxotetradecanoyl-[acp] + NADPH + H+ (R04566, EC 1.1.1.100). Catalysed by 3-oxoacyl-[acyl-carrier protein] reductase: fabG4, fabG5.
* trans-Tetradec-2-enoyl-[acp] <=> Tetradecanoyl-[acp]. Tetradecanoyl-[acp] + NAD+ <=> trans-Tetradec-2-enoyl-[acp] + NADH + H+ (R04966, EC 1.3.1.9). Catalysed by enoyl-[acyl-carrier protein] reductase II: HRM2_34700.
* 3-Oxohexadecanoyl-[acp] <=> (3R)-3-Hydroxypalmitoyl-[acyl-carrier protein]. (3R)-3-Hydroxypalmitoyl-[acyl-carrier protein] + NADP+ <=> 3-Oxohexadecanoyl-[acp] + NADPH + H+ (R04543, EC 1.1.1.100). Catalysed by 3-oxoacyl-[acyl-carrier protein] reductase: fabG4, fabG5.
* trans-Hexadec-2-enoyl-[acp] <=> Hexadecanoyl-[acp]. Hexadecanoyl-[acp] + NAD+ <=> trans-Hexadec-2-enoyl-[acp] + NADH + H+ (R04969, EC 1.3.1.9). Catalysed by enoyl-[acyl-carrier protein] reductase II: HRM2_34700.
* Acetyl-CoA + Malonyl-[acyl-carrier protein] => Acetoacetyl-[acp]. Acetyl-CoA + Malonyl-[acyl-carrier protein] <=> Acetoacetyl-[acp] + CoA + CO2 (R10707, EC 2.3.1.180). Catalysed by 3-oxoacyl-[acyl-carrier-protein] synthase III: fabH2 (HRM2_25120), fabH3 (HRM2_41630).
* Hexadecanoic acid => Palmitoyl-CoA. ATP + Hexadecanoic acid + CoA <=> AMP + Palmitoyl-CoA + Diphosphate (R01280, EC 6.2.1.3). Catalysed by long-chain-fatty-acid---CoA ligase: fadD1 (HRM2_03370), fadD3 (HRM2_13680), fadD6 (HRM2_21400), HRM2_28700, fadD7 (HRM2_47820), fadD8 (HRM2_47830).
* 3-Oxoacyl-[acyl-carrier protein] <=> (3R)-3-Hydroxyacyl-[acyl-carrier protein]. (3R)-3-Hydroxyacyl-[acyl-carrier protein] + NADP+ <=> 3-Oxoacyl-[acyl-carrier protein] + NADPH + H+ (R02767, EC 1.1.1.100). Catalysed by 3-oxoacyl-[acyl-carrier protein] reductase: fabG4, fabG5.
* trans-2,3-Dehydroacyl-[acyl-carrier protein] <=> Acyl-[acyl-carrier protein]. Acyl-[acyl-carrier protein] + NAD+ <=> trans-2,3-Dehydroacyl-[acyl-carrier protein] + NADH + H+ (R01403, EC 1.3.1.9). Catalysed by enoyl-[acyl-carrier protein] reductase II: HRM2_34700.
* 3-Oxostearoyl-[acp] <=> (3R)-3-Hydroxyoctadecanoyl-[acyl-carrier protein]. 3-Oxostearoyl-[acp] + NADPH + H+ <=> (3R)-3-Hydroxyoctadecanoyl-[acyl-carrier protein] + NADP+ (R07763, EC 1.1.1.100). Catalysed by 3-oxoacyl-[acyl-carrier protein] reductase: fabG4, fabG5.
* (2E)-Octadecenoyl-[acp] <=> Octadecanoyl-[acyl-carrier protein]. (2E)-Octadecenoyl-[acp] + NADH + H+ <=> Octadecanoyl-[acyl-carrier protein] + NAD+ (R07765, EC 1.3.1.9). Catalysed by enoyl-[acyl-carrier protein] reductase II: HRM2_34700.
* Long-chain fatty acid => Long-chain acyl-CoA. ATP + Long-chain fatty acid + CoA <=> AMP + Diphosphate + Long-chain acyl-CoA (R00390, EC 6.2.1.3). Catalysed by long-chain-fatty-acid---CoA ligase: fadD1, fadD3, fadD6, HRM2_28700, fadD7, fadD8.

## Other genes on the map
* acpP (HRM2_31320): AcpP [K02078]
* HRM2_47170: putative acyl carrier protein [K02078]

## Modules complete in this genome
* beta-Oxidation, acyl-CoA synthesis (M00086)
